Pathway: Nicotinate and nicotinamide metabolism - Enterococcus mundtii
KEGG pathway emu00760
Organism: Enterococcus mundtii (Prokaryotes > Bacteria > Bacilli > Enterococcus)
Genes are placed on KEGG's reference pathway by orthology. The organism may not use every step.
Class: Metabolism > Metabolism of cofactors and vitamins

## Reactions
  Nicotinate D-ribonucleotide <=> Deamino-NAD+. ATP + Nicotinate D-ribonucleotide <=> Diphosphate + Deamino-NAD+ (R03005, EC 2.7.7.18). Catalysed by nicotinate-nucleotide adenylyltransferase: EMQU_0983.
  Deamino-NAD+ => NAD+. ATP + Deamino-NAD+ + Ammonia <=> AMP + Diphosphate + NAD+ (R00189, EC 6.3.1.5). Catalysed by NAD+ synthase: nadE (EMQU_2409).
  Succinate semialdehyde => Succinate. Succinate semialdehyde + NAD+ + H2O <=> Succinate + NADH + H+ (R00713, EC 1.2.1.16). Catalysed by succinate-semialdehyde dehydrogenase / glutarate-semialdehyde dehydrogenase: EMQU_0262.
  Succinate semialdehyde => Succinate. Succinate semialdehyde + NADP+ + H2O <=> Succinate + NADPH + H+ (R00714, EC 1.2.1.16, 1.2.1.79). Catalysed by succinate-semialdehyde dehydrogenase / glutarate-semialdehyde dehydrogenase: EMQU_0262.
  Nicotinate D-ribonucleotide <=> Nicotinate. Nicotinate D-ribonucleotide + Diphosphate + ADP + Orthophosphate <=> Nicotinate + 5-Phospho-alpha-D-ribose 1-diphosphate + ATP + H2O + H+ (R01724, EC 6.3.4.21). Catalysed by nicotinate phosphoribosyltransferase: pncB (EMQU_2410).
  Nicotinate D-ribonucleoside <=> Nicotinate. Nicotinate D-ribonucleoside + Orthophosphate <=> Nicotinate + alpha-D-Ribose 1-phosphate + H+ (R02295, EC 2.4.2.1). Catalysed by purine-nucleoside phosphorylase: EMQU_0072; purine-nucleoside phosphorylase: EMQU_0073.
  Nicotinamide D-ribonucleotide <=> NAD+. ATP + Nicotinamide D-ribonucleotide <=> Diphosphate + NAD+ (R00137, EC 2.7.7.18). Catalysed by nicotinate-nucleotide adenylyltransferase: EMQU_0983.
  NAD+ => NADP+. ATP + NAD+ <=> ADP + NADP+ (R00104, EC 2.7.1.23). Catalysed by NAD+ kinase: ppnK (EMQU_2561).
  NAD+ => Nicotinamide. NAD+ + Histone N6-acetyl-L-lysine + H2O <=> Nicotinamide + Histone-L-lysine + O-Acetyl-ADP-ribose + H+ (R10633, EC 2.3.1.286). Catalysed by NAD-dependent protein deacetylase/lipoamidase: EMQU_0179.
  NAD+ => Nicotinamide. NAD+ + Protein N6-acetyl-L-lysine + H2O <=> Nicotinamide + Protein lysine + O-Acetyl-ADP-ribose + H+ (R10634, EC 2.3.1.286). Catalysed by NAD-dependent protein deacetylase/lipoamidase: EMQU_0179.
  Nicotinamide-beta-riboside <=> Nicotinamide. Nicotinamide-beta-riboside + Orthophosphate <=> Nicotinamide + alpha-D-Ribose 1-phosphate (R02294, EC 2.4.2.1). Catalysed by purine-nucleoside phosphorylase: EMQU_0072; purine-nucleoside phosphorylase: EMQU_0073.
